A KEGG organism pathway
Organism: Pseudoduganella albidiflava (Prokaryotes > Bacteria > Betaproteobacteria > Pseudoduganella)
The steps and any description are KEGG's general ones. This genome's genes are matched to them by orthology.
Only part of this genome's gene assignments is listed here.

Genes
  EYF70_16720: beta-hexosaminidase [K12373; EC 3.2.1.52]
  EYF70_16835: beta-hexosaminidase [K12373; EC 3.2.1.52]
  EYF70_15300: DUF1211 domain-containing protein [K24915]

Name of this pathway: Lysosome - Pseudoduganella albidiflava
KEGG pathway mali04142
Class: Cellular Processes > Transport and catabolism
